Organism: Mahella australiensis 50-1 BON. Proteins placed by automatic annotation (unreviewed entries).

Sub-pathway: (S)-dihydroorotate from bicarbonate
Step 1 of 3: carbamoyl-phosphate synthase (glutamine-hydrolyzing) (EC 6.3.5.5); glutaminase (EC 3.5.1.2). Genes: carA (Mahau_1551, F3ZYY1)
  hydrogencarbonate + L-glutamine + 2 ATP + H2O = carbamoyl phosphate + L-glutamate + 2 ADP + phosphate + 2 H(+) [RHEA:18633]
  L-glutamine + H2O = L-glutamate + NH4(+) [RHEA:15889]
Step 1 of 3: carbamoyl-phosphate synthase (glutamine-hydrolyzing) (EC 6.3.5.5); carbamoyl-phosphate synthase (ammonia) (EC 6.3.4.16). Genes: carB (Mahau_1421, F3ZXU4)
  hydrogencarbonate + L-glutamine + 2 ATP + H2O = carbamoyl phosphate + L-glutamate + 2 ADP + phosphate + 2 H(+) [RHEA:18633]
  hydrogencarbonate + NH4(+) + 2 ATP = carbamoyl phosphate + 2 ADP + phosphate + 2 H(+) [RHEA:18029]
Step 2 of 3: aspartate carbamoyltransferase (EC 2.1.3.2). Genes: pyrB (Mahau_1424, F3ZXU7)
  carbamoyl phosphate + L-aspartate = N-carbamoyl-L-aspartate + phosphate + H(+) [RHEA:20013]
Step 3 of 3: dihydroorotase (EC 3.5.2.3). Genes: pyrC (Mahau_1423, F3ZXU6)
  (S)-dihydroorotate + H2O = N-carbamoyl-L-aspartate + H(+) [RHEA:24296]

Sub-pathway: orotate from (S)-dihydroorotate (NAD(+) route)
Step 1 of 1: dihydroorotate dehydrogenase (NAD(+)) (EC 1.3.1.14). Genes: pyrD (Mahau_1419, F3ZXU2)
  (S)-dihydroorotate + NAD(+) = orotate + NADH + H(+) [RHEA:13513]
  (S)-dihydroorotate + A = orotate + AH2 [RHEA:18073]

Sub-pathway: UMP from orotate
Step 1 of 2: orotate phosphoribosyltransferase (EC 2.4.2.10). Genes: pyrE (Mahau_1418, F3ZXU1)
  orotidine 5'-phosphate + diphosphate = orotate + 5-phospho-alpha-D-ribose 1-diphosphate [RHEA:10380]
Step 2 of 2: orotidine-5'-phosphate decarboxylase (EC 4.1.1.23). Genes: pyrF (Mahau_1422, F3ZXU5)
  orotidine 5'-phosphate + H(+) = UMP + CO2 [RHEA:11596]

Pathway: UMP biosynthesis via de novo pathway (pyrimidine metabolism) in Mahella australiensis 50-1 BON.
